3-deoxy-D-manno-octulosonate biosynthesis in Pacificibacter marinus

Class: Carbohydrate biosynthesis. Proteins placed by automatic annotation (unreviewed entries).

Sub-pathway: 3-deoxy-D-manno-octulosonate from D-ribulose 5-phosphate
Step 2 of 3: 3-deoxy-8-phosphooctulonate synthase (EC 2.5.1.55). Genes: kdsA (PAM7971_00684, A0A1Y5RTQ7)
  D-arabinose 5-phosphate + phosphoenolpyruvate + H2O = 3-deoxy-alpha-D-manno-2-octulosonate-8-phosphate + phosphate [RHEA:14053]
